Organism: Candidatus Korarchaeum cryptofilum OPF8. Proteins placed by automatic annotation (unreviewed entries).

Sub-pathway: L-homocysteine from S-adenosyl-L-homocysteine
Step 1 of 1: adenosylhomocysteinase (EC 3.13.2.1). Genes: ahcY (Kcr_0036, B1L7G9)
  S-adenosyl-L-homocysteine + H2O = L-homocysteine + adenosine [RHEA:21708]

Pathway: L-homocysteine biosynthesis (amino-acid biosynthesis) in Candidatus Korarchaeum cryptofilum OPF8.
